Organism: Brachybacterium avium. Proteins placed by automatic annotation (unreviewed entries).

Sub-pathway: XMP from IMP
Step 1 of 1: IMP dehydrogenase (EC 1.1.1.205). Genes: guaB (CFK39_12355, A0A220UE23)
  IMP + NAD(+) + H2O = XMP + NADH + H(+) [RHEA:11708]

Pathway: XMP biosynthesis via de novo pathway (purine metabolism) in Brachybacterium avium.
